Organism: Coffea canephora
Source: MapMan bin assignment (PLAZA 5.0)

Genes assigned to this bin (1):
- Cc05_g13960

MapMan bin: Cell cycle organisation > mitosis and meiosis > meiotic recombination > meiotic crossover > class I interference-sensitive crossover pathway > MSH4-MSH5 Holliday junction stabilizing heterodimer > component MSH5
Identifier: 13.3.5.5.1.2.2
Parent bin: Cell cycle organisation > mitosis and meiosis > meiotic recombination > meiotic crossover > class I interference-sensitive crossover pathway > MSH4-MSH5 Holliday junction stabilizing heterodimer
